Ligand: IL15
Organism: Macaca mulatta
Protein name: Interleukin-15

Receptors in cell-cell communication lists:
IL15RA: listed by ConnectomeDB2025; inferred from the human pair; PMID 15265897
IL2RB: listed by ConnectomeDB2025; inferred from the human pair; PMID 8026467
IL2RG: listed by ConnectomeDB2025; inferred from the human pair; PMID 8568232